Organism: Nibribacter ruber. Proteins placed by automatic annotation (unreviewed entries).

Sub-pathway: isopentenyl diphosphate from 1-deoxy-D-xylulose 5-phosphate
Step 1 of 6: 1-deoxy-D-xylulose-5-phosphate reductoisomerase (EC 1.1.1.267). Genes: dxr (GU926_07280, A0A6P1P152)
  2-C-methyl-D-erythritol 4-phosphate + NADP(+) = 1-deoxy-D-xylulose 5-phosphate + NADPH + H(+) [RHEA:13717]
Step 2 of 6: 2-C-methyl-D-erythritol 4-phosphate cytidylyltransferase (EC 2.7.7.60). Genes: ispD (GU926_13865, A0A6P1P245)
  2-C-methyl-D-erythritol 4-phosphate + CTP + H(+) = 4-CDP-2-C-methyl-D-erythritol + diphosphate [RHEA:13429]
Step 3 of 6: 4-(cytidine 5'-diphospho)-2-C-methyl-D-erythritol kinase (EC 2.7.1.148). Genes: ispE (GU926_08525, A0A6P1NZ16)
  4-CDP-2-C-methyl-D-erythritol + ATP = 4-CDP-2-C-methyl-D-erythritol 2-phosphate + ADP + H(+) [RHEA:18437]
Step 4 of 6: 2-C-methyl-D-erythritol 2,4-cyclodiphosphate synthase (EC 4.6.1.12). Genes: ispF (GU926_10510, A0A6P1NVU8)
  4-CDP-2-C-methyl-D-erythritol 2-phosphate = 2-C-methyl-D-erythritol 2,4-cyclic diphosphate + CMP [RHEA:23864]
Step 5 of 6: (E)-4-hydroxy-3-methylbut-2-enyl-diphosphate synthase (flavodoxin) (EC 1.17.7.3); (E)-4-hydroxy-3-methylbut-2-enyl-diphosphate synthase (ferredoxin) (EC 1.17.7.1). Genes: ispG (GU926_02865, A0A6P1NW06)
  (2E)-4-hydroxy-3-methylbut-2-enyl diphosphate + oxidized [flavodoxin] + H2O + 2 H(+) = 2-C-methyl-D-erythritol 2,4-cyclic diphosphate + reduced [flavodoxin] [RHEA:43604]
  (2E)-4-hydroxy-3-methylbut-2-enyl diphosphate + 2 oxidized [2Fe-2S]-[ferredoxin] + H2O = 2-C-methyl-D-erythritol 2,4-cyclic diphosphate + 2 reduced [2Fe-2S]-[ferredoxin] + H(+) [RHEA:26119]
Step 6 of 6: 4-hydroxy-3-methylbut-2-enyl diphosphate reductase (EC 1.17.7.4). Genes: ispH (GU926_08945, A0A6P1NUZ7)
  isopentenyl diphosphate + 2 oxidized [2Fe-2S]-[ferredoxin] + H2O = (2E)-4-hydroxy-3-methylbut-2-enyl diphosphate + 2 reduced [2Fe-2S]-[ferredoxin] + 2 H(+) [RHEA:24488]
  dimethylallyl diphosphate + 2 oxidized [2Fe-2S]-[ferredoxin] + H2O = (2E)-4-hydroxy-3-methylbut-2-enyl diphosphate + 2 reduced [2Fe-2S]-[ferredoxin] + 2 H(+) [RHEA:24825]
Step 6 of 6: 4-hydroxy-3-methylbut-2-enyl diphosphate reductase (EC 1.17.7.4). Genes: ispH (GU926_05435, A0A6P1NY90)
  dimethylallyl diphosphate + 2 oxidized [2Fe-2S]-[ferredoxin] + H2O = (2E)-4-hydroxy-3-methylbut-2-enyl diphosphate + 2 reduced [2Fe-2S]-[ferredoxin] + 2 H(+) [RHEA:24825]
  isopentenyl diphosphate + 2 oxidized [2Fe-2S]-[ferredoxin] + H2O = (2E)-4-hydroxy-3-methylbut-2-enyl diphosphate + 2 reduced [2Fe-2S]-[ferredoxin] + 2 H(+) [RHEA:24488]

Pathway: isopentenyl diphosphate biosynthesis via DXP pathway (isoprenoid biosynthesis) in Nibribacter ruber.
